# Galactose metabolism - Streptomyces pluripotens
KEGG pathway splu00052
Organism: Streptomyces pluripotens (Prokaryotes > Bacteria > Actinomycetota > Streptomyces)
Projected from a reference pathway through KEGG orthologs, so not all of it need apply to this organism.
Class: Metabolism > Carbohydrate metabolism

Galactose degradation, Leloir pathway, galactose => alpha-D-glucose-1P (module M00632, complete in this genome):
1) D-Galactose <=> alpha-D-Galactose (R10619, EC 5.1.3.3). Catalysed by aldose 1-epimerase: LK06_014585.
2) alpha-D-Galactose => alpha-D-Galactose 1-phosphate. ATP + alpha-D-Galactose <=> ADP + alpha-D-Galactose 1-phosphate (R01092, EC 2.7.1.6). Catalysed by galactokinase: LK06_019680.
3) alpha-D-Galactose 1-phosphate + UDP-glucose <=> UDP-alpha-D-galactose + D-Glucose 1-phosphate. UDP-glucose + alpha-D-Galactose 1-phosphate <=> D-Glucose 1-phosphate + UDP-alpha-D-galactose (R00955, EC 2.7.7.12). Catalysed by UDPglucose--hexose-1-phosphate uridylyltransferase: LK06_019670.
4) UDP-alpha-D-galactose <=> UDP-glucose. UDP-glucose <=> UDP-alpha-D-galactose (R00291, EC 5.1.3.2). Catalysed by UDP-glucose 4-epimerase: LK06_013420, LK06_019675, LK06_011640, LK06_029395.

Further reactions:
D-Tagatose 6-phosphate <=> D-Tagatose 1,6-bisphosphate. D-Tagatose 6-phosphate + ATP <=> D-Tagatose 1,6-bisphosphate + ADP (R03236, EC 2.7.1.11). Catalysed by ATP-dependent phosphofructokinase / diphosphate-dependent phosphofructokinase: LK06_007470, LK06_023475, LK06_002260.
Lactose => alpha-D-Glucose + D-Galactose. Lactose + H2O <=> alpha-D-Glucose + D-Galactose (R01678, EC 3.2.1.23). Catalysed by beta-galactosidase: LK06_026930.
alpha-D-Glucose <=> alpha-D-Glucose 6-phosphate. ATP + alpha-D-Glucose <=> ADP + alpha-D-Glucose 6-phosphate (R01786, EC 2.7.1.2). Catalysed by glucokinase: LK06_000370, LK06_029825, LK06_007510, LK06_027460.
Galactan => D-Galactose. Galactan + H2O <=> D-Galactose + Galactan (R01105, EC 3.2.1.23). Catalysed by beta-galactosidase: LK06_026930.
alpha-D-Galactosyl-(1->3)-1D-myo-inositol <=> D-Galactose + myo-Inositol. alpha-D-Galactosyl-(1->3)-1D-myo-inositol + H2O <=> myo-Inositol + D-Galactose (R01194, EC 3.2.1.22). Catalysed by alpha-galactosidase: LK06_028655.
Raffinose => Sucrose. Raffinose + H2O <=> D-Galactose + Sucrose (R01103, EC 3.2.1.22). Catalysed by alpha-galactosidase: LK06_028655.
Sucrose => D-Glucose + D-Fructose. Sucrose + H2O <=> D-Fructose + D-Glucose (R00801, EC 3.2.1.20). Catalysed by alpha-glucosidase: LK06_003715, LK06_008090, LK06_015165, LK06_006560.
Melibiose => D-Galactose + D-Glucose. Melibiose + H2O <=> D-Galactose + D-Glucose (R01101, EC 3.2.1.22). Catalysed by alpha-galactosidase: LK06_028655.
Stachyose => D-Galactose + Raffinose. Stachyose + H2O <=> Raffinose + D-Galactose (R03634, EC 3.2.1.22). Catalysed by alpha-galactosidase: LK06_028655.
D-Gal alpha 1->6D-Gal alpha 1->6D-Glucose => Melibiose + D-Galactose. D-Gal alpha 1->6D-Gal alpha 1->6D-Glucose + H2O <=> D-Galactose + Melibiose (R05549, EC 3.2.1.22). Catalysed by alpha-galactosidase: LK06_028655.
D-Glucose 1-phosphate <=> UDP-glucose. UTP + D-Glucose 1-phosphate <=> Diphosphate + UDP-glucose (R00289, EC 2.7.7.9). Catalysed by UTP--glucose-1-phosphate uridylyltransferase: LK06_003060, LK06_027535, LK06_019295.
D-Glucose 1-phosphate <=> alpha-D-Glucose 6-phosphate (R00959, EC 5.4.2.2). Catalysed by phosphoglucomutase: LK06_031030.
3-beta-D-Galactosyl-sn-glycerol <=> Glycerol + D-Galactose. 3-beta-D-Galactosyl-sn-glycerol + H2O <=> D-Galactose + Glycerol (R01104, EC 3.2.1.22). Catalysed by alpha-galactosidase: LK06_028655.
Epimelibiose <=> D-Mannose + D-Galactose. Epimelibiose + H2O <=> D-Mannose + D-Galactose (R01329, EC 3.2.1.22). Catalysed by alpha-galactosidase: LK06_028655.
Melibiitol <=> D-Sorbitol + D-Galactose. Melibiitol + H2O <=> D-Sorbitol + D-Galactose (R02926, EC 3.2.1.22). Catalysed by alpha-galactosidase: LK06_028655.

Modules complete in this genome:
Galactose degradation, Leloir pathway, galactose => alpha-D-glucose-1P (M00632)
UDP-Gal biosynthesis, Gal => UDP-Gal (M00554)
